EMBL GEMs Acinetobacter qingfengensis ANC 4671: Vitamins and Cofactor Biosynthesis
Organism: Acinetobacter qingfengensis ANC 4671
5 reactions and 3 genes.
The model file names no subsystems; reactions are grouped by the subsystem or pathway that their identifiers have in BiGG, VMH, KEGG or MetaCyc, so a group may be only a fragment of its pathway.

1. Acyl Carrier Protein Synthase (ACPS), EC 3.6.1.-
   Coenzyme A + H2O => 2 H+ + Pantetheine 4'-phosphate + Adenosine 3',5'-bisphosphate  (cytosol)
   Genes: WP_070068592.1

2. Hydroxymethylpyrimidine kinase (CTP) (HMPK2)
   4-Amino-5-hydroxymethyl-2-methylpyrimidine + CTP => 4-Amino-2-methyl-5-phosphomethylpyrimidine + CDP + H+  (cytosol)
   Genes: WP_070070067.1

3. Hydroxymethylpyrimidine kinase (UTP) (HMPK3)
   4-Amino-5-hydroxymethyl-2-methylpyrimidine + UTP => 4-Amino-2-methyl-5-phosphomethylpyrimidine + H+ + UDP  (cytosol)
   Genes: WP_070070067.1

4. Hydroxymethylpyrimidine kinase (GTP) (HMPK4)
   4-Amino-5-hydroxymethyl-2-methylpyrimidine + GTP => 4-Amino-2-methyl-5-phosphomethylpyrimidine + GDP + H+  (cytosol)
   Genes: WP_070070067.1

5. Phosphopantothenate-cysteine ligase (PPNCL), EC 6.3.2.5
   D-4'-Phosphopantothenate + CTP + L-Cysteine => N-((R)-4-Phosphopantothenoyl)-L-cysteine + CDP + H+ + Phosphate  (cytosol)
   Genes: WP_070068572.1